Glutathione biosynthesis in Spongiibacter nanhainus

Class: Sulfur metabolism. Proteins placed by automatic annotation (unreviewed entries).

Sub-pathway: glutathione from L-cysteine and L-glutamate
Step 1 of 2: glutamate--cysteine ligase (EC 6.3.2.2). Genes: gshA (I6N98_00515, A0A7T4URI2)
  L-cysteine + L-glutamate + ATP = gamma-L-glutamyl-L-cysteine + ADP + phosphate + H(+) [RHEA:13285]
Step 2 of 2: glutathione synthase (EC 6.3.2.3). Genes: gshB (I6N98_01130, A0A7T4R1G4)
  gamma-L-glutamyl-L-cysteine + glycine + ATP = glutathione + ADP + phosphate + H(+) [RHEA:13557]
